Minicystis-rosea (paromita98/RECONSTRUCTION-OF-GENOME-SCALE-METABOLIC-MODEL): UDP-N-acetyl-alpha-D-mannosaminouronate biosynthesis
Organism: Minicystis rosea
3 reactions and 1 gene.

1. UDP-N-acetyl-D-glucosamine 2-epimerase, EC 5.1.3.14
   H2O + UDP-N-acetylglucosamine → UDP + N-Acetyl-D-mannosamine  (cytosol)
   Genes: NZ_CP016211_1_14647292_14648353

2. UDP-N-acetyl-D-glucosamine 2-epimerase, EC 5.1.3.14
   UDP-N-acetylglucosamine ⇌ UDP-N-acetyl-D-mannosamine  (cytosol)
   Genes: NZ_CP016211_1_14647292_14648353

3. N-acetyl-D-mannosamine N-acetylmannosaminohydrolase, EC 5.1.3.14
   H2O + UDP-N-acetyl-D-mannosamine → UDP + N-Acetyl-D-mannosamine  (cytosol)
   Genes: NZ_CP016211_1_14647292_14648353